Pentose and glucuronate interconversions - Thermosulfidibacter takaii
KEGG pathway ttk00040
Organism: Thermosulfidibacter takaii (Prokaryotes > Bacteria > Thermosulfidibacterota > Thermosulfidibacter)
Genes are placed on KEGG's reference pathway by orthology. The organism may not use every step.
Class: Metabolism > Carbohydrate metabolism

[Reactions]
  UDP-glucose <=> UDP-glucuronate. UDP-glucose + H2O + 2 NAD+ <=> UDP-glucuronate + 2 NADH + 2 H+ (R00286, EC 1.1.1.22). Catalysed by UDPglucose 6-dehydrogenase: ugd (TST_0481).
  Xylitol <=> D-Xylulose. Xylitol + NAD+ <=> D-Xylulose + NADH + H+ (R01896, EC 1.1.1.14). Catalysed by L-iditol 2-dehydrogenase: gutB (TST_0590).
  D-Glucose 1-phosphate => UDP-glucose. UTP + D-Glucose 1-phosphate <=> Diphosphate + UDP-glucose (R00289, EC 2.7.7.9). Catalysed by UTP--glucose-1-phosphate uridylyltransferase: galU (TST_1136).
  4-Deoxy-L-threo-hex-4-enopyranuronate <=> 5-Dehydro-4-deoxy-D-glucuronate (R13196, EC 4.2.99.25). Catalysed by unsaturated pyranuronate lyase: TST_1172.
  D-Ribulose 5-phosphate <=> D-Xylulose 5-phosphate (R01529, EC 5.1.3.1). Catalysed by ribulose-phosphate 3-epimerase: rpe (TST_1774).
  D-Ribulose 1-phosphate <=> Glycerone phosphate + Glycolaldehyde (R12696, EC 4.1.2.17). Catalysed by L-fuculose-phosphate aldolase: fucA (TST_1681).
